MapMan bin: Protein biosynthesis > mRNA quality control > Exon Junction complex (EJC) > peripheral components > component RNPS1
Species: Brassica oleracea
Database: MapMan bin assignment (PLAZA 5.0)
Identifier: 17.3.1.2.1
Parent bin: Protein biosynthesis > mRNA quality control > Exon Junction complex (EJC) > peripheral components

Genes assigned to this bin (3):
- BolC5t30204H
- BolC8t49374H
- BolC8t51981H
